Pathway: Drug metabolism - other enzymes - Vidua chalybeata (village indigobird)
KEGG pathway vcha00983
Organism: Vidua chalybeata (village indigobird) (Eukaryotes > Animals > Birds > Passeriformes)
Genes are placed on KEGG's reference pathway by orthology. The organism may not use every step.
Only part of this genome's gene assignments is listed here.
Class: Metabolism > Xenobiotics biodegradation and metabolism

Reactions:
* 5'-Deoxy-5-fluorocytidine => Doxifluridine (JP19/INN). 5'-Deoxy-5-fluorocytidine + H2O <=> 5'-Deoxy-5-fluorouridine + Ammonia (R08221, EC 3.5.4.5). Catalysed by cytidine deaminase: CDA (128799021).
* Doxifluridine (JP19/INN) => Fluorouracil (JP19/USP/INN). 5'-Deoxy-5-fluorouridine + Orthophosphate <=> 5-FU + 5-Deoxyribose-1-phosphate (R08222, EC 2.4.2.4). Catalysed by thymidine phosphorylase: TYMP (128788279).
* Fluorouracil (JP19/USP/INN) => 5,6-Dihydro-5-fluorouracil. 5-FU + NADPH + H+ <=> 5,6-Dihydro-5-fluorouracil + NADP+ (R08226, EC 1.3.1.2). Catalysed by dihydropyrimidine dehydrogenase (NADP+): DPYD (128792485).
* alpha-Fluoro-beta-ureidopropionic acid => alpha-Fluoro-beta-alanine. alpha-Fluoro-beta-ureidopropionic acid + H2O <=> alpha-Fluoro-beta-alanine + CO2 + Ammonia (R08228, EC 3.5.1.6). Catalysed by beta-ureidopropionase: UPB1 (128797054).
* Fluorouracil (JP19/USP/INN) <=> 5-Fluorouridine. 5-FU + alpha-D-Ribose 1-phosphate <=> 5-Fluorouridine + Orthophosphate (R08229, EC 2.4.2.3). Catalysed by uridine phosphorylase: UPP1 (128789369), UPP2 (128790610).
* 5-Fluorouridine => 5-Fluorouridine monophosphate. 5-Fluorouridine + ATP <=> 5-Fluorouridine monophosphate + ADP (R08232, EC 2.7.1.48). Catalysed by uridine kinase: 128785673, UCK2 (128792376), UCKL1 (128796761), UCK1 (128798533).
* 5-Fluorouridine diphosphate => 5-Fluorodeoxyuridine diphosphate. 5-Fluorodeoxyuridine diphosphate + Thioredoxin disulfide + H2O <=> 5-Fluorouridine diphosphate + Thioredoxin (R11893, EC 1.17.4.1). Catalysed by ribonucleoside-diphosphate reductase subunit M1: RRM1 (128783509); ribonucleoside-diphosphate reductase subunit M2: RRM2 (128785508), RRM2B (128793666).
* 5-Fluorodeoxyuridine diphosphate => 5-Fluorodeoxyuridine triphosphate. ATP + 5-Fluorodeoxyuridine diphosphate <=> ADP + 5-Fluorodeoxyuridine triphosphate (R11895, EC 2.7.4.6). Catalysed by nucleoside-diphosphate kinase: NME1 (128797797).
* 5-Fluorodeoxyuridine triphosphate => 5-Fluorodeoxyuridine monophosphate. 5-Fluorodeoxyuridine triphosphate + H2O <=> 5-Fluorodeoxyuridine monophosphate + Diphosphate (R11896, EC 3.6.1.23). Catalysed by dUTP diphosphatase: DUT (128794519).
* 5-Fluorouridine diphosphate => 5-Fluorouridine triphosphate. ATP + 5-Fluorouridine diphosphate <=> ADP + 5-Fluorouridine triphosphate (R11894, EC 2.7.4.6). Catalysed by nucleoside-diphosphate kinase: NME1.
* Fluorouracil (JP19/USP/INN) <=> Floxuridine (USP/INN). 5-FU + 2-Deoxy-D-ribose 1-phosphate <=> 5-Fluorodeoxyuridine + Orthophosphate (R08230, EC 2.4.2.4). Catalysed by thymidine phosphorylase: TYMP.
* Floxuridine (USP/INN) => 5-Fluorodeoxyuridine monophosphate. 5-Fluorodeoxyuridine + ATP <=> 5-Fluorodeoxyuridine monophosphate + ADP (R08233, EC 2.7.1.21). Catalysed by thymidine kinase: TK1 (128797607).
* Fluorouracil (JP19/USP/INN) => 5-Fluorouridine monophosphate. 5-FU + 5-Phospho-alpha-D-ribose 1-diphosphate <=> 5-Fluorouridine monophosphate + Diphosphate (R08231, EC 2.4.2.10). Catalysed by uridine monophosphate synthetase: UMPS (128790933).
* Mercaptopurine (INN) => 6-Thiourate. 6-Mercaptopurine + 2 H2O + 2 Oxygen <=> 6-Thiourate + 2 Hydrogen peroxide (R08235, EC 1.17.3.2). Catalysed by xanthine dehydrogenase/oxidase: XDH (128785389).
* Mercaptopurine (INN) => 6-Methylmercaptopurine. 6-Mercaptopurine + S-Adenosyl-L-methionine <=> 6-Methylmercaptopurine + S-Adenosyl-L-homocysteine (R08236, EC 2.1.1.67). Catalysed by thiopurine S-methyltransferase: TPMT (128782260).
* 6-Thioinosine-5'-monophosphate => 6-Methylthiopurine 5'-monophosphate ribonucleotide. 6-Thioinosine-5'-monophosphate + S-Adenosyl-L-methionine <=> 6-Methylthiopurine 5'-monophosphate ribonucleotide + S-Adenosyl-L-homocysteine (R08239, EC 2.1.1.67). Catalysed by thiopurine S-methyltransferase: TPMT.
* 6-Thioxanthine 5'-monophosphate => 6-Thioguanosine monophosphate. 6-Thioxanthine 5'-monophosphate + ATP + L-Glutamine + H2O <=> 6-Thioguanosine monophosphate + AMP + Diphosphate + L-Glutamate (R08244, EC 6.3.5.2). Catalysed by GMP synthase (glutamine-hydrolysing): GMPS (128792837).
* 6-Thioguanosine monophosphate => 6-Methylthioguanosine monophosphate. 6-Thioguanosine monophosphate + S-Adenosyl-L-methionine <=> 6-Methylthioguanosine monophosphate + S-Adenosyl-L-homocysteine (R08246, EC 2.1.1.67). Catalysed by thiopurine S-methyltransferase: TPMT.
* SN-38 => SN38 glucuronide. SN-38 + UDP-glucuronate <=> SN38 glucuronide + UDP (R08259, EC 2.4.1.17). Catalysed by glucuronosyltransferase: 128787336.
* SN38 glucuronide => SN-38. SN38 glucuronide + H2O <=> SN-38 + D-Glucuronate (R08260, EC 3.2.1.31). Catalysed by beta-glucuronidase: GUSB (128798001).
